A KEGG organism pathway
Organism: Georgenia wutianyii (Prokaryotes > Bacteria > Actinomycetota > Georgenia)
Derived from the reference map by orthology, which does not show that the pathway is active here.
Only part of this genome's gene assignments is listed here.

Reactions:
- Benzoyl phosphate => Benzoate. Benzoyl phosphate + H2O <=> Benzoate + Orthophosphate (R01421, EC 3.6.1.7). Catalysed by acylphosphatase: FE251_00775.
- Benzamide => Benzoate. Benzamide + H2O <=> Benzoate + Ammonia (R05590, EC 3.5.1.4). Catalysed by amidase: FE251_05815, FE251_07585, FE251_14440, FE251_14925.

The pathway described above: Aminobenzoate degradation - Georgenia wutianyii
KEGG pathway gez00627
Class: Metabolism > Xenobiotics biodegradation and metabolism
